L-arginine biosynthesis in Calditerricola satsumensis

Class: Amino-acid biosynthesis. Proteins placed by automatic annotation (unreviewed entries).

Sub-pathway: N(2)-acetyl-L-ornithine from L-glutamate
Step 1 of 4: amino-acid N-acetyltransferase (EC 2.3.1.1); glutamate N-acetyltransferase (EC 2.3.1.35). Genes: argJ (GCM10007043_05570, A0A8J3B5A2)
  L-glutamate + acetyl-CoA = N-acetyl-L-glutamate + CoA + H(+) [RHEA:24292]
  N(2)-acetyl-L-ornithine + L-glutamate = N-acetyl-L-glutamate + L-ornithine [RHEA:15349]
Step 2 of 4: acetylglutamate kinase (EC 2.7.2.8). Genes: argB (GCM10007043_05580, A0A8J3B4A3)
  N-acetyl-L-glutamate + ATP = N-acetyl-L-glutamyl 5-phosphate + ADP [RHEA:14629]
Step 3 of 4: N-acetyl-gamma-glutamyl-phosphate reductase (EC 1.2.1.38). Genes: argC (GCM10007043_05560, A0A8J3B7X2)
  N-acetyl-L-glutamate 5-semialdehyde + phosphate + NADP(+) = N-acetyl-L-glutamyl 5-phosphate + NADPH + H(+) [RHEA:21588]
Step 4 of 4: acetylornithine transaminase (EC 2.6.1.11). Genes: argD (GCM10007043_05590, A0A8J3B7C0)
  N(2)-acetyl-L-ornithine + 2-oxoglutarate = N-acetyl-L-glutamate 5-semialdehyde + L-glutamate [RHEA:18049]

Sub-pathway: carbamoyl phosphate from bicarbonate
Step 1 of 1: carbamoyl-phosphate synthase (glutamine-hydrolyzing) (EC 6.3.5.5). Genes: pyrAA (GCM10007043_02220, A0A8J3B304), carA (GCM10007043_05600, A0A8J3B988)
  hydrogencarbonate + L-glutamine + 2 ATP + H2O = carbamoyl phosphate + L-glutamate + 2 ADP + phosphate + 2 H(+) [RHEA:18633]
  L-glutamine + H2O = L-glutamate + NH4(+) [RHEA:15889]
Step 1 of 1: carbamoyl-phosphate synthase (glutamine-hydrolyzing) (EC 6.3.5.5); carbamoyl-phosphate synthase (ammonia) (EC 6.3.4.16). Genes: pyrAB (GCM10007043_02210, A0A8J3B6R6), carB (GCM10007043_05610, A0A8J3BCL7)
  hydrogencarbonate + L-glutamine + 2 ATP + H2O = carbamoyl phosphate + L-glutamate + 2 ADP + phosphate + 2 H(+) [RHEA:18633]
  hydrogencarbonate + NH4(+) + 2 ATP = carbamoyl phosphate + 2 ADP + phosphate + 2 H(+) [RHEA:18029]

Sub-pathway: L-arginine from L-ornithine and carbamoyl phosphate
Step 2 of 3: argininosuccinate synthase (EC 6.3.4.5). Genes: argG (GCM10007043_05630, A0A8J3FB23)
  L-citrulline + L-aspartate + ATP = 2-(N(omega)-L-arginino)succinate + AMP + diphosphate + H(+) [RHEA:10932]
Step 3 of 3: argininosuccinate lyase (EC 4.3.2.1). Genes: argH (GCM10007043_05640, A0A8J3F8W0)
  2-(N(omega)-L-arginino)succinate = fumarate + L-arginine [RHEA:24020]

Not placed at a step:
Other members. Genes: argR2 (GCM10007043_14250, A0A8J3FCR1)
